A KEGG organism pathway
Organism: Neptunomonas phycophila Scap09 (Prokaryotes > Bacteria > other Gammaproteobacteria > Oceanospirillales)
Projected from a reference pathway through KEGG orthologs, so not all of it need apply to this organism.
Only part of this genome's gene assignments is listed here.

[Reactions]
  L-Threonine => 2-Oxobutanoate. L-Threonine <=> 2-Oxobutanoate + Ammonia (R00996, EC 4.3.1.19). Catalysed by threonine dehydratase: ilvA (FLM49_16375).

Name of this pathway: Valine, leucine and isoleucine biosynthesis - Neptunomonas phycophila Scap09
KEGG pathway nphy00290
Class: Metabolism > Amino acid metabolism

[Modules complete in this genome]
  Isoleucine biosynthesis, threonine => 2-oxobutanoate => isoleucine (M00570)
